Taurine and hypotaurine metabolism - Streptomyces olivoreticuli
KEGG pathway sov00430
Organism: Streptomyces olivoreticuli (Prokaryotes > Bacteria > Actinomycetota > Streptomyces)
Derived from the reference map by orthology, which does not show that the pathway is active here.
Class: Metabolism > Metabolism of other amino acids

## Phosphate acetyltransferase-acetate kinase pathway, acetyl-CoA => acetate (module M00579, complete in this genome)
Step 1: Acetyl-CoA <=> Acetyl phosphate. Acetyl-CoA + Orthophosphate <=> CoA + Acetyl phosphate (R00230, EC 2.3.1.8). Catalysed by phosphate acetyltransferase: pta (QZH56_09525).
Step 2: Acetyl phosphate <=> Acetate. ATP + Acetate <=> ADP + Acetyl phosphate (R00315, EC 2.7.2.1). Catalysed by acetate kinase: QZH56_09530.

## Further reactions
- L-Cysteate => Taurine. L-Cysteate <=> Taurine + CO2 (R01682, EC 4.1.1.15). Catalysed by glutamate decarboxylase: QZH56_14935, QZH56_34705.
- 2-Oxoglutarate + Taurine => L-Glutamate + Sulfoacetaldehyde. Taurine + 2-Oxoglutarate <=> Sulfoacetaldehyde + L-Glutamate (R01684, EC 2.6.1.55). Catalysed by taurine---2-oxoglutarate transaminase: QZH56_18905.
- L-Glutamate => 2-Oxoglutarate. L-Glutamate + NAD+ + H2O <=> 2-Oxoglutarate + Ammonia + NADH + H+ (R00243, EC 1.4.1.2). Catalysed by glutamate dehydrogenase: QZH56_22455.
- Taurine => 5-L-Glutamyl-taurine. (5-L-Glutamyl)-peptide + Taurine <=> Peptide + 5-L-Glutamyl-taurine (R01687, EC 2.3.2.2). Catalysed by gamma-glutamyltranspeptidase / glutathione hydrolase: QZH56_05695, ggt (QZH56_05725), QZH56_35350.
- L-Alanine <=> Pyruvate. L-Alanine + NAD+ + H2O <=> Pyruvate + Ammonia + NADH + H+ (R00396, EC 1.4.1.1). Catalysed by alanine dehydrogenase: ald (QZH56_28270).
- 3-Sulfino-L-alanine => Hypotaurine. 3-Sulfino-L-alanine <=> Hypotaurine + CO2 (R02466, EC 4.1.1.15). Catalysed by glutamate decarboxylase: QZH56_14935, QZH56_34705.

## Compounds on the reference map, across all species
Pyruvate; Acetyl-CoA; L-Glutamate; 2-Oxoglutarate; Acetate; L-Alanine; Acetaldehyde; Sulfite; L-Cysteine; Acetyl phosphate; Taurine; L-Cysteate; Hypotaurine; Sulfoacetaldehyde; 3-Sulfino-L-alanine; Cysteamine; Taurocyamine; N-Phosphotaurocyamine; Taurocholate; 2-Hydroxyethanesulfonate; 5-L-Glutamyl-taurine; Aminoacetaldehyde; Sulfoacetate; Sulfoacetyl-CoA

## Modules complete in this genome
- Phosphate acetyltransferase-acetate kinase pathway, acetyl-CoA => acetate (M00579)

## Related pathways
- Cysteine and methionine metabolism; Cyanoamino acid metabolism; Glutathione metabolism; Pyruvate metabolism; Sulfur metabolism
